Pathway: Streptomycin biosynthesis - Methylophilus sp. TWE2
KEGG pathway meu00521
Organism: Methylophilus sp. TWE2 (Prokaryotes > Bacteria > Betaproteobacteria > Methylophilus)
The steps and any description are KEGG's general ones. This genome's genes are matched to them by orthology.
Class: Metabolism > Biosynthesis of other secondary metabolites

Streptomycin is an aminocyclitol-aminoglycoside antibiotic produced by Streptomyces griseus. Streptomycin consists of aminocyclitol (streptidine), 6-deoxyhexose (streptose), and N-methyl-L-glucosamine moieties, which are formed by independent biosynthetic pathways. All of the moieties are derived from D-glucose. The streptidine moiety is synthesized via myo-inositol, which is then oxidized at C-1 and transaminated to give scyllo-inosamine. After phosphorylation, the compound is transamidinated by arginine. The same procedure is repeated at the C-3 position. The streptose moiety is made from D-glucose via a dTDP-glucose pathway. The exact biosynthetic route for the N-methyl-L-glucosamine moiety is unknown, though the biosynthetic gene cluster have been proposed.

dTDP-L-Rha biosynthesis, Glc-1P => dTDP-L-Rha (module M00793, complete in this genome)
1) D-Glucose 1-phosphate => dTDP-glucose. dTTP + D-Glucose 1-phosphate <=> Diphosphate + dTDP-glucose (R02328, EC 2.7.7.24). Catalysed by glucose-1-phosphate thymidylyltransferase: ACJ67_08040.
2) dTDP-glucose => dTDP-4-oxo-6-deoxy-D-glucose. dTDP-glucose <=> dTDP-4-oxo-6-deoxy-D-glucose + H2O (R06513, EC 4.2.1.46). Catalysed by dTDP-glucose 4,6-dehydratase: ACJ67_08050.
3) dTDP-4-oxo-6-deoxy-D-glucose <=> dTDP-4-dehydro-beta-L-rhamnose (R06514, EC 5.1.3.13). Catalysed by dTDP-4-dehydrorhamnose 3,5-epimerase: ACJ67_08035.
4) dTDP-4-dehydro-beta-L-rhamnose => dTDP-L-rhamnose. dTDP-L-rhamnose + NADP+ <=> dTDP-4-dehydro-beta-L-rhamnose + NADPH + H+ (R02777, EC 1.1.1.133). Catalysed by dTDP-4-dehydrorhamnose reductase: ACJ67_08045, ACJ67_08740.

Further reactions
* D-Glucose 1-phosphate <=> D-Glucose 6-phosphate (R08639, EC 5.4.2.2). Catalysed by phosphoglucomutase: ACJ67_10680; phosphomannomutase / phosphoglucomutase: ACJ67_10660.
* 1D-myo-Inositol 3-phosphate => myo-Inositol. 1D-myo-Inositol 3-phosphate + H2O <=> myo-Inositol + Orthophosphate (R01187, EC 3.1.3.25). Catalysed by myo-inositol-1(or 4)-monophosphatase: ACJ67_09300.
* D-Glucose => D-Glucose 6-phosphate. ATP + D-Glucose <=> ADP + D-Glucose 6-phosphate (R00299, EC 2.7.1.2). Catalysed by glucokinase: ACJ67_07190.

Compounds on the reference map, across all species
D-Glucose; D-Glucose 6-phosphate; D-Glucose 1-phosphate; myo-Inositol; Streptomycin; dTDP-4-dehydro-beta-L-rhamnose; 2,4,6/3,5-Pentahydroxycyclohexanone; dTDP-glucose; Streptidine 6-phosphate; Streptomycin 6-phosphate; 1-Amino-1-deoxy-scyllo-inositol; Dihydrostreptomycin 6-phosphate; 1-Amino-1-deoxy-scyllo-inositol 4-phosphate; 1-Guanidino-1-deoxy-scyllo-inositol 4-phosphate; 1D-1-Guanidino-3-amino-1,3-dideoxy-scyllo-inositol; dTDP-L-rhamnose; dTDP-L-dihydrostreptose; 1D-myo-Inositol 3-phosphate; 1-Guanidino-1-deoxy-scyllo-inositol; 1D-1-Guanidino-1-deoxy-3-dehydro-scyllo-inositol; O-(1->4)-alpha-L-Dihydrostreptosyl-streptidine 6-phosphate; NDP-N-methyl-L-glucosamine; N1-Amidinostreptamine 6-phosphate; dTDP-4-oxo-6-deoxy-D-glucose

Modules complete in this genome
* dTDP-L-Rha biosynthesis, Glc-1P => dTDP-L-Rha (M00793)

Related pathways
* Polyketide sugar unit biosynthesis
